Organism: Gossypium hirsutum
Source: MapMan bin assignment (PLAZA 5.0)

Telomerase ribonucleoprotein complex (8):
Gohir.D04G018600, Gohir.D12G193100, Gohir.A01G006000, Gohir.A12G191000, Gohir.A07G073600, Gohir.D01G006100, Gohir.D07G078300, Gohir.A05G396700

Integrity maintenance complex (6):
Gohir.D07G082600, Gohir.A11G270600, Gohir.D11G280800, Gohir.A05G016750, Gohir.D05G017700, Gohir.A07G077800

Telomeric dsDNA-binding protein (29):
Gohir.A01G214600, Gohir.A03G043400, Gohir.A05G094600, Gohir.A06G166400, Gohir.A07G088300, Gohir.A09G085500, Gohir.A09G123900, Gohir.A09G155100, Gohir.A10G008200, Gohir.A10G053000, Gohir.A10G220500, Gohir.A11G146700, Gohir.A11G324300, Gohir.A13G018200, Gohir.D01G203100, Gohir.D03G124000, Gohir.D05G095000, Gohir.D06G171900, Gohir.D07G093300, Gohir.D09G079166, Gohir.D09G085500, Gohir.D09G120700, Gohir.D09G150700, Gohir.D10G008000, Gohir.D10G054800,
Gohir.D10G232700, Gohir.D11G153400, Gohir.D11G343400, Gohir.D13G019200

MapMan bin: Cell cycle organisation > DNA replication > telomere replication
Identifier: 13.2.5
Parent bin: Cell cycle organisation > DNA replication
Child terms with annotated genes: Cell cycle organisation > DNA replication > telomere replication > telomerase ribonucleoprotein complex (8); Cell cycle organisation > DNA replication > telomere replication > telomere integrity maintenance complex (6); Cell cycle organisation > DNA replication > telomere replication > telomeric dsDNA-binding protein (29)
